Organism: Poecilia formosa. Proteins placed by automatic annotation (unreviewed entries).

Member: dihydropyrimidine dehydrogenase (NADP(+)) (EC 1.3.1.2). Genes: ENSPFOG00000005785.1 (A0A087XJ91)
  5,6-dihydrouracil + NADP(+) = uracil + NADPH + H(+) [RHEA:18093]
  5,6-dihydrothymine + NADP(+) = thymine + NADPH + H(+) [RHEA:58284]

Pathway: beta-alanine biosynthesis (amino-acid biosynthesis) in Poecilia formosa.
